Organism: Halobacillus karajensis. Proteins placed by automatic annotation (unreviewed entries).

Sub-pathway: 4-methyl-5-(2-phosphoethyl)-thiazole from 5-(2-hydroxyethyl)-4-methylthiazole
Step 1 of 1: hydroxyethylthiazole kinase (EC 2.7.1.50). Genes: thiM (BN983_01533, A0A059NX37)
  5-(2-hydroxyethyl)-4-methylthiazole + ATP = 4-methyl-5-(2-phosphooxyethyl)-thiazole + ADP + H(+) [RHEA:24212]

Sub-pathway: thiamine phosphate from 4-amino-2-methyl-5-diphosphomethylpyrimidine and 4-methyl-5-(2-phosphoethyl)-thiazole
Step 1 of 1: thiamine phosphate synthase (EC 2.5.1.3). Genes: thiE (BN983_01532, A0A059NVG2)
  2-(2-carboxy-4-methylthiazol-5-yl)ethyl phosphate + 4-amino-2-methyl-5-(diphosphooxymethyl)pyrimidine + 2 H(+) = thiamine phosphate + CO2 + diphosphate [RHEA:47848]
  2-[(2R,5Z)-2-carboxy-4-methylthiazol-5(2H)-ylidene]ethyl phosphate + 4-amino-2-methyl-5-(diphosphooxymethyl)pyrimidine + 2 H(+) = thiamine phosphate + CO2 + diphosphate [RHEA:47844]
  4-methyl-5-(2-phosphooxyethyl)-thiazole + 4-amino-2-methyl-5-(diphosphooxymethyl)pyrimidine + H(+) = thiamine phosphate + diphosphate [RHEA:22328]

Sub-pathway: thiamine diphosphate from thiamine phosphate
Step 1 of 1: thiamine-phosphate kinase (EC 2.7.4.16). Genes: thiL (BN983_01815, A0A059NXS9)
  thiamine phosphate + ATP = thiamine diphosphate + ADP [RHEA:15913]

Not placed at a step:
Member: glycine oxidase (EC 1.4.3.19). Genes: thiO (BN983_02802, A0A024P6W4)
  glycine + O2 + H2O = glyoxylate + H2O2 + NH4(+) [RHEA:11532]
Member: tRNA uracil 4-sulfurtransferase (EC 2.8.1.4). Genes: thiI (BN983_02959, A0A024P751)
  [ThiI sulfur-carrier protein]-S-sulfanyl-L-cysteine + a uridine in tRNA + 2 reduced [2Fe-2S]-[ferredoxin] + ATP + H(+) = [ThiI sulfur-carrier protein]-L-cysteine + a 4-thiouridine in tRNA + 2 oxidized [2Fe-2S]-[ferredoxin] + AMP + diphosphate [RHEA:24176]
  [ThiS sulfur-carrier protein]-C-terminal Gly-Gly-AMP + S-sulfanyl-L-cysteinyl-[cysteine desulfurase] + AH2 = [ThiS sulfur-carrier protein]-C-terminal-Gly-aminoethanethioate + L-cysteinyl-[cysteine desulfurase] + A + AMP + 2 H(+) [RHEA:43340]
Member: phosphomethylpyrimidine synthase (EC 4.1.99.17). Genes: thiC (BN983_02806, A0A024P779)
  5-amino-1-(5-phospho-beta-D-ribosyl)imidazole + S-adenosyl-L-methionine = 4-amino-2-methyl-5-(phosphooxymethyl)pyrimidine + CO + 5'-deoxyadenosine + formate + L-methionine + 3 H(+) [RHEA:24840]
Member: thiazole synthase (EC 2.8.1.10). Genes: thiG (BN983_02800, A0A024P770)
  [ThiS sulfur-carrier protein]-C-terminal-Gly-aminoethanethioate + 2-iminoacetate + 1-deoxy-D-xylulose 5-phosphate = [ThiS sulfur-carrier protein]-C-terminal Gly-Gly + 2-[(2R,5Z)-2-carboxy-4-methylthiazol-5(2H)-ylidene]ethyl phosphate + 2 H2O + H(+) [RHEA:26297]
Member: aminopyrimidine aminohydrolase (EC 3.5.99.2). Genes: tenA_2 (BN983_03584, A0A024P8M7), tenA_1 (BN983_01535, A0A059NZ59)
  4-amino-5-aminomethyl-2-methylpyrimidine + H2O = 4-amino-5-hydroxymethyl-2-methylpyrimidine + NH4(+) [RHEA:31799]
  thiamine + H2O = 5-(2-hydroxyethyl)-4-methylthiazole + 4-amino-5-hydroxymethyl-2-methylpyrimidine + H(+) [RHEA:17509]

Pathway: thiamine diphosphate biosynthesis (cofactor biosynthesis) in Halobacillus karajensis.
